Pathway: Porphyrin metabolism - Mycobacteroides sp. PCS013
KEGG pathway myy00860
Organism: Mycobacteroides sp. PCS013
The steps and any description are KEGG's general ones. This genome's genes are matched to them by orthology.
Only part of this genome's gene assignments is listed here.
Class: Metabolism > Metabolism of cofactors and vitamins

Siroheme biosynthesis, glutamyl-tRNA => siroheme (module M00846, partly present)
1. L-Glutamyl-tRNA(Glu) => (S)-4-Amino-5-oxopentanoate. Reaction R04109.
2. (S)-4-Amino-5-oxopentanoate => 5-Aminolevulinate. Reaction R02272.
3. 5-Aminolevulinate => Porphobilinogen. 2 5-Aminolevulinate <=> Porphobilinogen + 2 H2O (R00036, EC 4.2.1.24). Catalysed by porphobilinogen synthase: hemB (RHO23_16665).
4. Porphobilinogen => Hydroxymethylbilane. 4 Porphobilinogen + H2O <=> Hydroxymethylbilane + 4 Ammonia (R00084, EC 2.5.1.61). Catalysed by hydroxymethylbilane synthase: hemC (RHO23_16675).
5. Hydroxymethylbilane => Uroporphyrinogen III. Reaction R03165.
6. Uroporphyrinogen III => Precorrin 2. 2 S-Adenosyl-L-methionine + Uroporphyrinogen III <=> 2 S-Adenosyl-L-homocysteine + Precorrin 2 (R03194, EC 2.1.1.107). Catalysed by uroporphyrin-III C-methyltransferase / precorrin-2 dehydrogenase / sirohydrochlorin ferrochelatase: cobA (RHO23_11110).
7. Precorrin 2 => Sirohydrochlorin. Precorrin 2 + NAD+ <=> Sirohydrochlorin + NADH + H+ (R03947, EC 1.3.1.76). Catalysed by uroporphyrin-III C-methyltransferase / precorrin-2 dehydrogenase / sirohydrochlorin ferrochelatase: cobA.
8. Sirohydrochlorin => Siroheme. Siroheme + 2 H+ <=> Fe2+ + Sirohydrochlorin (R02864, EC 4.99.1.4). Catalysed by uroporphyrin-III C-methyltransferase / precorrin-2 dehydrogenase / sirohydrochlorin ferrochelatase: cobA.

Further reactions
Cobalt-precorrin 4 => Cobalt-precorrin 5A. Cobalt-precorrin 4 + S-Adenosyl-L-methionine <=> Cobalt-precorrin 5A + S-Adenosyl-L-homocysteine (R05810, EC 2.1.1.271). Catalysed by precorrin-4/cobalt-precorrin-4 C11-methyltransferase: cobM (RHO23_06165).
Cobalt-dihydro-precorrin 6 => Cobalt-precorrin 7. Cobalt-dihydro-precorrin 6 + S-Adenosyl-L-methionine <=> Cobalt-precorrin 7 + S-Adenosyl-L-homocysteine + CO2 (R07774, EC 2.1.1.196). Catalysed by precorrin-6B C5,15-methyltransferase / cobalt-precorrin-6B C5,C15-methyltransferase: cbiE (RHO23_06160).
Cobalt-precorrin 7 => Cobalt-precorrin 8. Cobalt-precorrin 7 + S-Adenosyl-L-methionine <=> Cobalt-precorrin 8 + S-Adenosyl-L-homocysteine (R07775, EC 2.1.1.289). Catalysed by precorrin-6B C5,15-methyltransferase / cobalt-precorrin-6B C5,C15-methyltransferase: cbiE.
Precorrin 3A => Precorrin 3B. Precorrin 3A + Oxygen + NADH + H+ <=> Precorrin 3B + NAD+ + H2O (R05217, EC 1.14.13.83). Catalysed by precorrin-3B synthase: cobG (RHO23_06185).
Precorrin 4 => Precorrin 5. S-Adenosyl-L-methionine + Precorrin 4 <=> S-Adenosyl-L-homocysteine + Precorrin 5 (R05181, EC 2.1.1.133). Catalysed by precorrin-4/cobalt-precorrin-4 C11-methyltransferase: cobM.
Precorrin 5 => Precorrin 6X. Precorrin 6X + Acetate + S-Adenosyl-L-homocysteine <=> Precorrin 5 + S-Adenosyl-L-methionine + H2O (R05219, EC 2.1.1.152). Catalysed by precorrin-6A synthase: cobF (RHO23_01035).
Precorrin 6Y => Precorrin 8X. 2 S-Adenosyl-L-methionine + Precorrin 6Y <=> 2 S-Adenosyl-L-homocysteine + Precorrin 8X + CO2 (R05149, EC 2.1.1.132). Catalysed by precorrin-6B C5,15-methyltransferase / cobalt-precorrin-6B C5,C15-methyltransferase: cbiE.
L-Glutamate => L-Glutamyl-tRNA(Glu). tRNA(Glu) + L-Glutamate + ATP <=> L-Glutamyl-tRNA(Glu) + Diphosphate + AMP (R05578, EC 6.1.1.17). Catalysed by glutamyl-tRNA synthetase: gltX (RHO23_12045), gluQRS (RHO23_22400).
Uroporphyrinogen III => Coproporphyrinogen III. Uroporphyrinogen III <=> Coproporphyrinogen III + 4 CO2 (R03197, EC 4.1.1.37). Catalysed by uroporphyrinogen decarboxylase: hemE (RHO23_10245).
Uroporphyrinogen I => Coproporphyrinogen I. Uroporphyrinogen I <=> Coproporphyrinogen I + 4 CO2 (R04972, EC 4.1.1.37). Catalysed by uroporphyrinogen decarboxylase: hemE.
Fe2+ => Fe3+. Oxygen + 4 Fe2+ + 4 H+ <=> 4 Fe3+ + 2 H2O (R00078, EC 1.16.3.1). Catalysed by multicopper oxidase: RHO23_02200.
